Organism: Phyllostachys edulis
Source: MapMan bin assignment (PLAZA 5.0)

Genes assigned to this bin (9):
PH02Gene08821, PH02Gene14405, PH02Gene17411, PH02Gene19993, PH02Gene23094, PH02Gene30038, PH02Gene34742, PH02Gene43797, PH02Gene43968

MapMan bin: Lipid metabolism > lipid degradation > phospholipase activities > phospholipase A1 activities > phosphatidylglycerol lipase (PLIP1)
Identifier: 5.7.2.1.3
Parent bin: Lipid metabolism > lipid degradation > phospholipase activities > phospholipase A1 activities
